# Propanoate metabolism - Rhodobacteraceae bacterium SC52
KEGG pathway faq00640
Organism: Rhodobacteraceae bacterium SC52 (Prokaryotes > Bacteria > Alphaproteobacteria > unclassified Paracoccaceae)
Genes are placed on KEGG's reference pathway by orthology. The organism may not use every step.
Only part of this genome's gene assignments is listed here.
Class: Metabolism > Carbohydrate metabolism

## Propanoyl-CoA metabolism, propanoyl-CoA => succinyl-CoA (module M00741, complete in this genome)
(1) Propanoyl-CoA => (S)-Methylmalonyl-CoA. ATP + Propanoyl-CoA + HCO3- <=> ADP + Orthophosphate + (S)-Methylmalonyl-CoA (R01859, EC 6.4.1.3). Catalysed by propionyl-CoA carboxylase alpha subunit: G5B39_07995; propionyl-CoA carboxylase beta subunit: G5B39_07975.
(2) (S)-Methylmalonyl-CoA <=> (R)-Methylmalonyl-CoA. (R)-Methylmalonyl-CoA <=> (S)-Methylmalonyl-CoA (R02765, EC 5.1.99.1). Catalysed by methylmalonyl-CoA/ethylmalonyl-CoA epimerase: mce (G5B39_12545), G5B39_18500.
(3) (R)-Methylmalonyl-CoA <=> Succinyl-CoA (R00833, EC 5.4.99.2). Catalysed by methylmalonyl-CoA mutase: scpA (G5B39_08005).

## Further reactions
* Propenoyl-CoA <=> 3-Hydroxypropionyl-CoA. 3-Hydroxypropionyl-CoA <=> Propenoyl-CoA + H2O (R03045, EC 4.2.1.17). Catalysed by 3-hydroxyacyl-CoA dehydrogenase / enoyl-CoA hydratase / 3-hydroxybutyryl-CoA epimerase: G5B39_00385.
* 3-Oxopropanoate => Acetyl-CoA. 3-Oxopropanoate + CoA + NAD+ <=> Acetyl-CoA + CO2 + NADH + H+ (R00705, EC 1.2.1.18, 1.2.1.27). Catalysed by malonate-semialdehyde dehydrogenase (acetylating) / methylmalonate-semialdehyde dehydrogenase: G5B39_10335, G5B39_17170.
* 3-Oxopropanoate => Acetyl-CoA. 3-Oxopropanoate + CoA + NADP+ <=> Acetyl-CoA + CO2 + NADPH + H+ (R00706, EC 1.2.1.18). Catalysed by malonate-semialdehyde dehydrogenase (acetylating) / methylmalonate-semialdehyde dehydrogenase: G5B39_10335, G5B39_17170.
* (Z)-But-2-ene-1,2,3-tricarboxylate <=> (2S,3R)-3-Hydroxybutane-1,2,3-tricarboxylate. (2S,3R)-3-Hydroxybutane-1,2,3-tricarboxylate <=> (Z)-But-2-ene-1,2,3-tricarboxylate + H2O (R04425, EC 4.2.1.99). Catalysed by aconitate hydratase A / 2-methylisocitrate dehydratase: acnA (G5B39_09770).
* Propanoyl-CoA <=> Propionyladenylate. Propionyladenylate + CoA <=> AMP + Propanoyl-CoA (R00926, EC 6.2.1.1, 6.2.1.17). Catalysed by acetyl-CoA synthetase: acs (G5B39_08740); propionyl-CoA synthetase: G5B39_08375.
* Propionyladenylate <=> Propanoate. ATP + Propanoate <=> Diphosphate + Propionyladenylate (R01354, EC 6.2.1.1, 6.2.1.17). Catalysed by acetyl-CoA synthetase: acs; propionyl-CoA synthetase: G5B39_08375.
* Enzyme N6-(dihydrolipoyl)lysine => Enzyme N6-(lipoyl)lysine. Enzyme N6-(dihydrolipoyl)lysine + NAD+ <=> Enzyme N6-(lipoyl)lysine + NADH + H+ (R07618, EC 1.8.1.4). Catalysed by dihydrolipoyl dehydrogenase: G5B39_05050, lpdA (G5B39_13480).
* Propanoate <=> Propanoyl phosphate. ATP + Propanoate <=> ADP + Propanoyl phosphate (R01353, EC 2.7.2.1). Catalysed by acetate kinase: G5B39_17085.
* 3-Oxopropanoate <=> beta-Alanine. L-Alanine + 3-Oxopropanoate <=> Pyruvate + beta-Alanine (R00907, EC 2.6.1.18). Catalysed by beta-alanine--pyruvate transaminase: G5B39_07605.
* Acetyl-CoA => Malonyl-CoA. ATP + Acetyl-CoA + HCO3- <=> ADP + Orthophosphate + Malonyl-CoA (R00742, EC 6.4.1.2). Catalysed by acetyl-CoA carboxylase, biotin carboxylase subunit: accC (G5B39_07580); acetyl-CoA carboxylase carboxyl transferase subunit alpha: G5B39_01165; acetyl-CoA carboxylase carboxyl transferase subunit beta: G5B39_02425; acetyl-CoA carboxylase biotin carboxyl carrier protein: accB (G5B39_07585).
* (S)-Methylmalonate semialdehyde => Propanoyl-CoA. (S)-Methylmalonate semialdehyde + CoA + NAD+ <=> Propanoyl-CoA + CO2 + NADH + H+ (R00935, EC 1.2.1.27). Catalysed by malonate-semialdehyde dehydrogenase (acetylating) / methylmalonate-semialdehyde dehydrogenase: G5B39_10335, G5B39_17170.
* Succinate <=> Succinyl-CoA. ATP + Succinate + CoA <=> ADP + Orthophosphate + Succinyl-CoA (R00405, EC 6.2.1.5). Catalysed by succinyl-CoA synthetase alpha subunit: sucD (G5B39_05085); succinyl-CoA synthetase beta subunit: sucC (G5B39_05090).

## Modules complete in this genome
* Propanoyl-CoA metabolism, propanoyl-CoA => succinyl-CoA (M00741)
